A KEGG organism pathway
Organism: Weeksella virosa (Prokaryotes > Bacteria > Bacteroidota > Weeksella)
Derived from the reference map by orthology, which does not show that the pathway is active here.

Interactions and regulation (reference wiring, genes placed by orthology):
  Weevi_1911 [iscS] activates Weevi_2062 [TST].

Genes:
  Weevi_1911: Cysteine desulfurase [K04487; EC 2.8.1.7]
  Weevi_2062: 3-mercaptopyruvate sulfurtransferase [K01011; EC 2.8.1.1, 2.8.1.2]
  Weevi_1577: tRNA-specific 2-thiouridylase mnmA [K00566; EC 2.8.1.13]

Name of this pathway: Sulfur relay system - Weeksella virosa
KEGG pathway wvi04122
Class: Genetic Information Processing > Folding, sorting and degradation

Ubiquitin and ubiquitin-like proteins (Ubls) are signalling messengers that control many cellular functions, such as cell proliferation, apoptosis, and DNA repair. It is suggested that Ub-protein modification evolved from prokaryotic sulfurtransfer systems. Molybdenum cofactor (Moco) and thiamin are sulfur-containing cofactors whose biosynthesis includes a key sulfur transfer step that uses unique sulfur carrier proteins, MoaD and ThiS. Ubiquitin, MoaD, and ThiS are all structurally related proteins whose C-termini are activated through adenylation by homologous E1-like enzymes. s2T biosynthesis may share similar chemistry with Moco and thiamin synthesis. In Saccharomyces cerevisiae, Urm1 and Uba4 function as part of a ubl protein conjugation system, though they have sequence homology to bacterial sulfur-transfer enzymes and the ability to function in sulfur transfer.
